Organism: Colletotrichum fioriniae PJ7. Proteins placed by automatic annotation (unreviewed entries).

Sub-pathway: L-alanine and anthranilate from L-kynurenine
Step 1 of 1: kynureninase (EC 3.7.1.3). Genes: BNA5 (CFIO01_12865, A0A010RZP4)
  L-kynurenine + H2O = anthranilate + L-alanine + H(+) [RHEA:16813]
  3-hydroxy-L-kynurenine + H2O = 3-hydroxyanthranilate + L-alanine + H(+) [RHEA:25143]
Step 1 of 1: kynureninase (EC 3.7.1.3). Genes: BNA5 (CFIO01_12905, A0A010RXC9)
  3-hydroxy-L-kynurenine + H2O = 3-hydroxyanthranilate + L-alanine + H(+) [RHEA:25143]
  L-kynurenine + H2O = anthranilate + L-alanine + H(+) [RHEA:16813]

Pathway: L-kynurenine degradation (amino-acid degradation) in Colletotrichum fioriniae PJ7.
